Organism: Phyllostachys edulis
Source: MapMan bin assignment (PLAZA 5.0)

Genes assigned to this bin (6):
PH02Gene06872, PH02Gene07443, PH02Gene20459, PH02Gene21832, PH02Gene25763, PH02Gene33566

MapMan bin: Solute transport > primary active transport > ABC superfamily > ABC1 family > subfamily ABCD transporter
Identifier: 24.1.3.1.3
Parent bin: Solute transport > primary active transport > ABC superfamily > ABC1 family
